Mismatch repair - Kluyvera sp. CRP
KEGG pathway klu03430
Organism: Kluyvera sp. CRP (Prokaryotes > Bacteria > Enterobacteria > Kluyvera)
Genes are placed on KEGG's reference pathway by orthology. The organism may not use every step.
Class: Genetic Information Processing > Replication and repair

DNA mismatch repair (MMR) is a highly conserved biological pathway that plays a key role in maintaining genomic stability. MMR corrects DNA mismatches generated during DNA replication, thereby preventing mutations from becoming permanent in dividing cells. MMR also suppresses homologous recombination and was recently shown to play a role in DNA damage signaling. Defects in MMR are associated with genome-wide instability, predisposition to certain types of cancer including HNPCC, resistance to certain chemotherapeutic agents, and abnormalities in meiosis and sterility in mammalian systems. The Escherichia coli MMR pathway has been extensively studied and is well characterized. In E. coli, the mismatch-activated MutS-MutL-ATP complex licenses MutH to incise the nearest unmethylated GATC sequence. UvrD and an exonuclease generate a gap. This gap is filled by pol III and DNA ligase. The GATC sites are then methylated by Dam. Several human MMR proteins have been identified based on their homology to E. coli MMR proteins. These include human homologs of MutS and MutL. Although E. coli MutS and MutL proteins are homodimers, human MutS and MutL homologs are heterodimers. The role of hemimethylated dGATC sites as a signal for strand discrimination is not conserved from E. coli to human. Human MMR is presumed to be nick-directed in vivo, and is thought to discriminate daughter and template strands using a strand-specific nick.

## Genes
  mutS (K7B04_10095): DNA mismatch repair protein MutS [K03555]
  mutL (K7B04_02760): DNA mismatch repair endonuclease MutL [K03572]
  mutH (K7B04_09640): DNA mismatch repair endonuclease MutH [K03573]
  uvrD (K7B04_03945): DNA helicase II [K03657; EC 5.6.2.4]
  sbcB (K7B04_20845): exodeoxyribonuclease I [K01141; EC 3.1.11.1]
  xseA (K7B04_23135): exodeoxyribonuclease VII large subunit [K03601; EC 3.1.11.6]
  xseB (K7B04_11120): exodeoxyribonuclease VII small subunit [K03602; EC 3.1.11.6]
  exoX (K7B04_19615): exodeoxyribonuclease X [K10857; EC 3.1.11.-]
  recJ (K7B04_09285): single-stranded-DNA-specific exonuclease RecJ [K07462; EC 3.1.-.-]
  ssb1 (K7B04_03270): single-stranded DNA-binding protein SSB1 [K03111]
  dnaE (K7B04_00500): DNA polymerase III subunit alpha [K02337; EC 2.7.7.7]
  dnaN (K7B04_05270): DNA polymerase III subunit beta [K02338; EC 2.7.7.7]
  dnaX (K7B04_11530): DNA polymerase III subunit gamma/tau [K02343; EC 2.7.7.7]
  holA (K7B04_12130): DNA polymerase III subunit delta [K02340; EC 2.7.7.7]
  holB (K7B04_14725): DNA polymerase III subunit delta' [K02341; EC 2.7.7.7]
  dnaQ (K7B04_00340): DNA polymerase III subunit epsilon [K02342; EC 2.7.7.7]
  K7B04_19605: DNA polymerase III subunit theta [K02345; EC 2.7.7.7]
  K7B04_20535: DNA polymerase III subunit theta [K02345; EC 2.7.7.7]
  holC (K7B04_02250): DNA polymerase III subunit chi [K02339; EC 2.7.7.7]
  K7B04_01735: DNA polymerase III subunit psi [K02344; EC 2.7.7.7]
  ligA (K7B04_22735): NAD-dependent DNA ligase LigA [K01972; EC 6.5.1.2]
  ligB (K7B04_06020): NAD-dependent DNA ligase LigB [K01972; EC 6.5.1.2]
  dam (K7B04_07125): adenine-specific DNA-methyltransferase [K06223; EC 2.1.1.72]
  K7B04_14975: Dam family site-specific DNA-(adenine-N6)-methyltransferase [K06223; EC 2.1.1.72]
